MapMan bin: Protein modification > phosphorylation > TKL protein kinase superfamily > LRR-X protein kinase families > protein kinase (LRR-Xa)
Species: Zostera marina
Database: MapMan bin assignment (PLAZA 5.0)
Identifier: 18.4.1.10.1
Parent bin: Protein modification > phosphorylation > TKL protein kinase superfamily > LRR-X protein kinase families

Genes assigned to this bin (1):
- Zosma05g01540
